# PAQR7
Organism: Homo sapiens

Predicted complexes listed under this subunit:
- PAQR7, LPAR2, PIGL [hu.MAP3]